Citrate cycle (TCA cycle) - Sander lucioperca (pikeperch)
KEGG pathway sluc00020
Organism: Sander lucioperca (pikeperch) (Eukaryotes > Animals > Fishes > other Teleostei)
Projected from a reference pathway through KEGG orthologs, so not all of it need apply to this organism.
Class: Metabolism > Carbohydrate metabolism

The citrate cycle (TCA cycle, Krebs cycle) is an important aerobic pathway for the final steps of the oxidation of carbohydrates and fatty acids. The cycle starts with acetyl-CoA, the activated form of acetate, derived from glycolysis and pyruvate oxidation for carbohydrates and from beta oxidation of fatty acids. The two-carbon acetyl group in acetyl-CoA is transferred to the four-carbon compound of oxaloacetate to form the six-carbon compound of citrate. In a series of reactions two carbons in citrate are oxidized to CO2 and the reaction pathway supplies NADH for use in the oxidative phosphorylation and other metabolic processes. The pathway also supplies important precursor metabolites including 2-oxoglutarate. At the end of the cycle the remaining four-carbon part is transformed back to oxaloacetate. According to the genome sequence data, many organisms seem to lack genes for the full cycle, but contain genes for specific segments.

[Citrate cycle (TCA cycle, Krebs cycle) (module M00009, complete in this genome)]
1) Acetyl-CoA + Oxaloacetate <=> Citrate. Citrate + CoA <=> Acetyl-CoA + H2O + Oxaloacetate (R00351, EC 2.3.3.1). Catalysed by citrate synthase: cs (116043513).
2) Citrate <=> Isocitrate. Citrate <=> cis-Aconitate + H2O (R01325, EC 4.2.1.3). Catalysed by aconitate hydratase: aco1 (116060911), aco2 (116048741), 116065200. Then: Isocitrate <=> cis-Aconitate + H2O (R01900, EC 4.2.1.3). Catalysed by aconitate hydratase: aco1, aco2, 116065200. Alternatively: Citrate <=> Isocitrate (R01324, EC 4.2.1.3). Catalysed by aconitate hydratase: aco1, aco2, 116065200.
3) Isocitrate => 2-Oxoglutarate. Isocitrate + NADP+ <=> Oxalosuccinate + NADPH + H+ (R01899, EC 1.1.1.42). Catalysed by isocitrate dehydrogenase: idh1 (116050683), 116060461, idh2 (116038731). Then: Oxalosuccinate <=> 2-Oxoglutarate + CO2 (R00268, EC 1.1.1.42). Catalysed by isocitrate dehydrogenase: idh1, 116060461, idh2. Alternatively: Isocitrate + NADP+ <=> 2-Oxoglutarate + CO2 + NADPH + H+ (R00267, EC 1.1.1.42). Catalysed by isocitrate dehydrogenase: idh1, 116060461, idh2. Alternatively: Isocitrate + NAD+ <=> 2-Oxoglutarate + CO2 + NADH + H+ (R00709, EC 1.1.1.41). Catalysed by isocitrate dehydrogenase (NAD+): 116059373, 116036668, idh3a (116038439), idh3g (116039181), idh3b (116034874).
4) 2-Oxoglutarate + Enzyme N6-(lipoyl)lysine => [Dihydrolipoyllysine-residue succinyltransferase] S-succinyldihydrolipoyllysine. 2-Oxoglutarate + Thiamin diphosphate <=> 3-Carboxy-1-hydroxypropyl-ThPP + CO2 (R00621, EC 1.2.4.2). Catalysed by 2-oxoglutarate dehydrogenase E1 component: ogdhb (116041777), ogdhl (116054464), ogdha (116056665). Then: 3-Carboxy-1-hydroxypropyl-ThPP + Enzyme N6-(lipoyl)lysine <=> [Dihydrolipoyllysine-residue succinyltransferase] S-succinyldihydrolipoyllysine + Thiamin diphosphate (R03316, EC 1.2.4.2). Catalysed by 2-oxoglutarate dehydrogenase E1 component: ogdhb, ogdhl, ogdha. Alternatively: 2-Oxoglutarate + Enzyme N6-(lipoyl)lysine <=> [Dihydrolipoyllysine-residue succinyltransferase] S-succinyldihydrolipoyllysine + CO2 (R01700, EC 1.2.4.2). Catalysed by 2-oxoglutarate dehydrogenase E1 component: ogdhb, ogdhl, ogdha.
5) [Dihydrolipoyllysine-residue succinyltransferase] S-succinyldihydrolipoyllysine <=> Succinyl-CoA + Enzyme N6-(dihydrolipoyl)lysine. Succinyl-CoA + Enzyme N6-(dihydrolipoyl)lysine <=> CoA + [Dihydrolipoyllysine-residue succinyltransferase] S-succinyldihydrolipoyllysine (R02570, EC 2.3.1.61). Catalysed by 2-oxoglutarate dehydrogenase E2 component (dihydrolipoamide succinyltransferase): 116066177, dlst (116035574).
6) Enzyme N6-(dihydrolipoyl)lysine <=> Enzyme N6-(lipoyl)lysine. Enzyme N6-(dihydrolipoyl)lysine + NAD+ <=> Enzyme N6-(lipoyl)lysine + NADH + H+ (R07618, EC 1.8.1.4). Catalysed by dihydrolipoyl dehydrogenase: dldh (116036328).
7) Succinyl-CoA <=> Succinate. GTP + Succinate + CoA <=> GDP + Orthophosphate + Succinyl-CoA (R00432, EC 6.2.1.4). Catalysed by succinyl-CoA synthetase alpha subunit: suclg1 (116034245); succinyl-CoA synthetase beta subunit: sucla2 (116067591), suclg2 (116035133). Alternatively: ITP + Succinate + CoA <=> IDP + Orthophosphate + Succinyl-CoA (R00727, EC 6.2.1.4). Catalysed by succinyl-CoA synthetase alpha subunit: suclg1; succinyl-CoA synthetase beta subunit: sucla2, suclg2.
8) Succinate <=> Fumarate. Quinone + Succinate <=> Hydroquinone + Fumarate (R02164, EC 1.3.5.1). Catalysed by succinate dehydrogenase (ubiquinone) flavoprotein subunit: sdha (116035313); succinate dehydrogenase (ubiquinone) iron-sulfur subunit: sdhb (116041607), 116040982; succinate dehydrogenase (ubiquinone) cytochrome b560 subunit: sdhc (116040568); succinate dehydrogenase (ubiquinone) membrane anchor subunit: sdhdb (116038920).
9) Fumarate <=> (S)-Malate. (S)-Malate <=> Fumarate + H2O (R01082, EC 4.2.1.2). Catalysed by fumarate hydratase, class II: fh (116055297).
10) (S)-Malate <=> Oxaloacetate. (S)-Malate + NAD+ <=> Oxaloacetate + NADH + H+ (R00342, EC 1.1.1.37). Catalysed by malate dehydrogenase: mdh1ab (116061686), 116052168; malate dehydrogenase: mdh2 (116035224).

[Pyruvate oxidation, pyruvate => acetyl-CoA (module M00307, complete in this genome)]
1) Pyruvate + Thiamin diphosphate => 2-(alpha-Hydroxyethyl)thiamine diphosphate. Pyruvate + Thiamin diphosphate <=> 2-(alpha-Hydroxyethyl)thiamine diphosphate + CO2 (R00014, EC 1.2.4.1). Catalysed by pyruvate dehydrogenase E1 component subunit alpha: pdha1b (116040025), pdha1a (116064782); pyruvate dehydrogenase E1 component subunit beta: pdhb (116047792).
2) 2-(alpha-Hydroxyethyl)thiamine diphosphate + Enzyme N6-(lipoyl)lysine <=> [Dihydrolipoyllysine-residue acetyltransferase] S-acetyldihydrolipoyllysine + Thiamin diphosphate (R03270, EC 1.2.4.1). Catalysed by pyruvate dehydrogenase E1 component subunit alpha: pdha1b, pdha1a; pyruvate dehydrogenase E1 component subunit beta: pdhb.
3) [Dihydrolipoyllysine-residue acetyltransferase] S-acetyldihydrolipoyllysine <=> Acetyl-CoA + Enzyme N6-(dihydrolipoyl)lysine. Acetyl-CoA + Enzyme N6-(dihydrolipoyl)lysine <=> CoA + [Dihydrolipoyllysine-residue acetyltransferase] S-acetyldihydrolipoyllysine (R02569, EC 2.3.1.12). Catalysed by pyruvate dehydrogenase E2 component (dihydrolipoyllysine-residue acetyltransferase): dlat (116064946).
Alternative to steps 1-3: Pyruvate => Acetyl-CoA. Pyruvate + CoA + NAD+ <=> Acetyl-CoA + CO2 + NADH + H+ (R00209, EC 1.2.1.104). Catalysed by pyruvate dehydrogenase E1 component subunit alpha: pdha1b, pdha1a; pyruvate dehydrogenase E1 component subunit beta: pdhb; dihydrolipoyl dehydrogenase: dldh; pyruvate dehydrogenase E2 component (dihydrolipoyllysine-residue acetyltransferase): dlat.
4) Enzyme N6-(dihydrolipoyl)lysine <=> Enzyme N6-(lipoyl)lysine. Reaction R07618 (dldh), as in step 6 of module M00009.

[Further reactions]
Acetyl-CoA + Oxaloacetate <=> Citrate. ATP + Citrate + CoA <=> ADP + Orthophosphate + Acetyl-CoA + Oxaloacetate (R00352, EC 2.3.3.8). Catalysed by ATP citrate (pro-S)-lyase: aclya (116059528), aclyb (116060998).
Oxaloacetate => Phosphoenolpyruvate. GTP + Oxaloacetate <=> GDP + Phosphoenolpyruvate + CO2 (R00431, EC 4.1.1.32). Catalysed by phosphoenolpyruvate carboxykinase (GTP): pck1 (116051114), pck2 (116046283).
Oxaloacetate => Phosphoenolpyruvate. ITP + Oxaloacetate <=> IDP + Phosphoenolpyruvate + CO2 (R00726, EC 4.1.1.32). Catalysed by phosphoenolpyruvate carboxykinase (GTP): pck1, pck2.
Pyruvate => Oxaloacetate. ATP + Pyruvate + HCO3- <=> ADP + Orthophosphate + Oxaloacetate (R00344, EC 6.4.1.1). Catalysed by pyruvate carboxylase: pcxb (116039901).

[Compounds on the reference map, across all species]
Pyruvate; Acetyl-CoA; 2-Oxoglutarate; Oxaloacetate; Succinate; Thiamin diphosphate; Phosphoenolpyruvate; Succinyl-CoA; Fumarate; (S)-Malate; Citrate; Isocitrate; cis-Aconitate; 2-(alpha-Hydroxyethyl)thiamine diphosphate; Oxalosuccinate; 3-Carboxy-1-hydroxypropyl-ThPP; Enzyme N6-(lipoyl)lysine; Enzyme N6-(dihydrolipoyl)lysine; [Dihydrolipoyllysine-residue succinyltransferase] S-succinyldihydrolipoyllysine; [Dihydrolipoyllysine-residue acetyltransferase] S-acetyldihydrolipoyllysine

[Modules complete in this genome]
Citrate cycle, first carbon oxidation, oxaloacetate => 2-oxoglutarate (M00010)
Citrate cycle, second carbon oxidation, 2-oxoglutarate => oxaloacetate (M00011)
Gluconeogenesis, oxaloacetate => fructose-6P (M00003)
Citrate cycle (TCA cycle, Krebs cycle) (M00009)
Pyruvate oxidation, pyruvate => acetyl-CoA (M00307)

[Related pathways]
Glycolysis / Gluconeogenesis; Ascorbate and aldarate metabolism; Fatty acid biosynthesis; Fatty acid elongation; Fatty acid degradation; Oxidative phosphorylation; Arginine biosynthesis; Alanine, aspartate and glutamate metabolism; Valine, leucine and isoleucine degradation; Tyrosine metabolism; D-Amino acid metabolism; Glyoxylate and dicarboxylate metabolism
